Pathway: Lysine degradation - Planococcus glaciei
KEGG pathway pgq00310
Organism: Planococcus glaciei (Prokaryotes > Bacteria > Bacilli > Planococcus)
Genes are placed on KEGG's reference pathway by orthology. The organism may not use every step.
Class: Metabolism > Amino acid metabolism

[Reactions]
  Acetoacetyl-CoA => Acetyl-CoA. 2 Acetyl-CoA <=> CoA + Acetoacetyl-CoA (R00238, EC 2.3.1.9). Catalysed by acetyl-CoA C-acetyltransferase: FK545_03355.
  L-Lysine <=> D-Lysine (R00460, EC 5.1.1.10). Catalysed by amino-acid racemase: FK545_04235.
  4-Trimethylammoniobutanal => 4-Trimethylammoniobutanoate. 4-Trimethylammoniobutanal + NAD+ + H2O <=> 4-Trimethylammoniobutanoate + NADH + H+ (R03283, EC 1.2.1.3). Catalysed by aldehyde dehydrogenase (NAD+): FK545_01130.

[Other genes on the map]
  FK545_06335: 3-oxoacid CoA-transferase subunit
